XMP biosynthesis via de novo pathway in Nocardioides psychrotolerans

Class: Purine metabolism. Proteins placed by automatic annotation (unreviewed entries).

Sub-pathway: XMP from IMP
Step 1 of 1: IMP dehydrogenase (EC 1.1.1.205). Genes: guaB (SAMN05216561_101154, A0A1I3BI73)
  IMP + NAD(+) + H2O = XMP + NADH + H(+) [RHEA:11708]
